A KEGG organism pathway
Organism: Kineobactrum salinum (Prokaryotes > Bacteria > other Gammaproteobacteria > Kineobactrum)
Projected from a reference pathway through KEGG orthologs, so not all of it need apply to this organism.

[Reaction sequence 1]
1) L-Aspartate => 4-Phospho-L-aspartate. ATP + L-Aspartate <=> ADP + 4-Phospho-L-aspartate (R00480, EC 2.7.2.4). Catalysed by aspartate kinase: G3T16_14770, G3T16_17805, G3T16_02940.
2) 4-Phospho-L-aspartate => L-Aspartate 4-semialdehyde. L-Aspartate 4-semialdehyde + Orthophosphate + NADP+ <=> 4-Phospho-L-aspartate + NADPH + H+ (R02291, EC 1.2.1.11). Catalysed by aspartate-semialdehyde dehydrogenase: G3T16_19590.
3) L-Aspartate 4-semialdehyde => (2S,4S)-4-Hydroxy-2,3,4,5-tetrahydrodipicolinate. L-Aspartate 4-semialdehyde + Pyruvate <=> (2S,4S)-4-Hydroxy-2,3,4,5-tetrahydrodipicolinate + H2O (R10147, EC 4.3.3.7). Catalysed by 4-hydroxy-tetrahydrodipicolinate synthase: G3T16_16005.
4) (2S,4S)-4-Hydroxy-2,3,4,5-tetrahydrodipicolinate => 2,3,4,5-Tetrahydrodipicolinate. 2,3,4,5-Tetrahydrodipicolinate + NAD+ + H2O <=> (2S,4S)-4-Hydroxy-2,3,4,5-tetrahydrodipicolinate + NADH + H+ (R04198, EC 1.17.1.8). Catalysed by 4-hydroxy-tetrahydrodipicolinate reductase: dapB (G3T16_13570). Alternatively: 2,3,4,5-Tetrahydrodipicolinate + NADP+ + H2O <=> (2S,4S)-4-Hydroxy-2,3,4,5-tetrahydrodipicolinate + NADPH + H+ (R04199, EC 1.17.1.8). Catalysed by 4-hydroxy-tetrahydrodipicolinate reductase: dapB.
5) 2,3,4,5-Tetrahydrodipicolinate => N-Succinyl-2-L-amino-6-oxoheptanedioate. Succinyl-CoA + 2,3,4,5-Tetrahydrodipicolinate + H2O <=> CoA + N-Succinyl-2-L-amino-6-oxoheptanedioate (R04365, EC 2.3.1.117). Catalysed by 2,3,4,5-tetrahydropyridine-2,6-dicarboxylate N-succinyltransferase: dapD (G3T16_16045).
6) N-Succinyl-2-L-amino-6-oxoheptanedioate <=> N-Succinyl-LL-2,6-diaminoheptanedioate. N-Succinyl-LL-2,6-diaminoheptanedioate + 2-Oxoglutarate <=> N-Succinyl-2-L-amino-6-oxoheptanedioate + L-Glutamate (R04475, EC 2.6.1.17). Catalysed by acetylornithine/N-succinyldiaminopimelate aminotransferase: G3T16_07150; N-succinyldiaminopimelate aminotransferase: G3T16_16065.
7) N-Succinyl-LL-2,6-diaminoheptanedioate => LL-2,6-Diaminoheptanedioate. N-Succinyl-LL-2,6-diaminoheptanedioate + H2O <=> Succinate + LL-2,6-Diaminoheptanedioate (R02734, EC 3.5.1.18). Catalysed by succinyl-diaminopimelate desuccinylase: G3T16_05650, dapE (G3T16_16040).
8) LL-2,6-Diaminoheptanedioate <=> meso-2,6-Diaminoheptanedioate (R02735, EC 5.1.1.7). Catalysed by diaminopimelate epimerase: dapF (G3T16_07435).
9) meso-2,6-Diaminoheptanedioate => L-Lysine. meso-2,6-Diaminoheptanedioate <=> L-Lysine + CO2 (R00451, EC 4.1.1.20). Catalysed by diaminopimelate decarboxylase: lysA (G3T16_07430), G3T16_04410.

[Further reactions]
  meso-2,6-Diaminoheptanedioate => UDP-N-acetylmuramoyl-L-alanyl-gamma-D-glutamyl-meso-2,6-diaminopimelate. ATP + UDP-N-acetylmuramoyl-L-alanyl-D-glutamate + meso-2,6-Diaminoheptanedioate <=> ADP + Orthophosphate + UDP-N-acetylmuramoyl-L-alanyl-gamma-D-glutamyl-meso-2,6-diaminopimelate (R02788, EC 6.3.2.13). Catalysed by UDP-N-acetylmuramoyl-L-alanyl-D-glutamate--2,6-diaminopimelate ligase: G3T16_15635.
  UDP-N-acetylmuramoyl-L-alanyl-gamma-D-glutamyl-meso-2,6-diaminopimelate => UDP-N-acetylmuramoyl-L-alanyl-D-glutamyl-6-carboxy-L-lysyl-D-alanyl-D-alanine. ATP + UDP-N-acetylmuramoyl-L-alanyl-gamma-D-glutamyl-meso-2,6-diaminopimelate + D-Alanyl-D-alanine <=> ADP + Orthophosphate + UDP-N-acetylmuramoyl-L-alanyl-D-glutamyl-6-carboxy-L-lysyl-D-alanyl-D-alanine (R04617, EC 6.3.2.10). Catalysed by UDP-N-acetylmuramoyl-tripeptide--D-alanyl-D-alanine ligase: G3T16_15640, G3T16_04170.
  L-Homoserine <=> L-Aspartate 4-semialdehyde. L-Homoserine + NAD+ <=> L-Aspartate 4-semialdehyde + NADH + H+ (R01773, EC 1.1.1.3). Catalysed by homoserine dehydrogenase: G3T16_17150.
  L-Homoserine <=> L-Aspartate 4-semialdehyde. L-Homoserine + NADP+ <=> L-Aspartate 4-semialdehyde + NADPH + H+ (R01775, EC 1.1.1.3). Catalysed by homoserine dehydrogenase: G3T16_17150.

Name of this pathway: Lysine biosynthesis - Kineobactrum salinum
KEGG pathway kim00300
Class: Metabolism > Amino acid metabolism

[Modules complete in this genome]
  Lysine biosynthesis, succinyl-DAP pathway, aspartate => lysine (M00016)
